Citrate cycle (TCA cycle) - Delphinus delphis (saddleback dolphin)
KEGG pathway ddp00020
Organism: Delphinus delphis (saddleback dolphin) (Eukaryotes > Animals > Mammals > Artiodactyla)
Derived from the reference map by orthology, which does not show that the pathway is active here.
Class: Metabolism > Carbohydrate metabolism

Citrate cycle (TCA cycle, Krebs cycle) (module M00009, complete in this genome)
Step 1: Acetyl-CoA + Oxaloacetate <=> Citrate. Citrate + CoA <=> Acetyl-CoA + H2O + Oxaloacetate (R00351, EC 2.3.3.1). Catalysed by citrate synthase: CS (132433780).
Step 2: Citrate <=> Isocitrate. Citrate <=> cis-Aconitate + H2O (R01325, EC 4.2.1.3). Catalysed by aconitate hydratase: ACO1 (132427425), ACO2 (132434115). Then: Isocitrate <=> cis-Aconitate + H2O (R01900, EC 4.2.1.3). Catalysed by aconitate hydratase: ACO1, ACO2. Alternatively: Citrate <=> Isocitrate (R01324, EC 4.2.1.3). Catalysed by aconitate hydratase: ACO1, ACO2.
Step 3: Isocitrate => 2-Oxoglutarate. Isocitrate + NADP+ <=> Oxalosuccinate + NADPH + H+ (R01899, EC 1.1.1.42). Catalysed by isocitrate dehydrogenase: IDH2 (132420726), IDH1 (132428400). Then: Oxalosuccinate <=> 2-Oxoglutarate + CO2 (R00268, EC 1.1.1.42). Catalysed by isocitrate dehydrogenase: IDH2, IDH1. Alternatively: Isocitrate + NADP+ <=> 2-Oxoglutarate + CO2 + NADPH + H+ (R00267, EC 1.1.1.42). Catalysed by isocitrate dehydrogenase: IDH2, IDH1. Alternatively: Isocitrate + NAD+ <=> 2-Oxoglutarate + CO2 + NADH + H+ (R00709, EC 1.1.1.41). Catalysed by isocitrate dehydrogenase (NAD+): IDH3A (132420784), IDH3G (132429344), IDH3B (132437745).
Step 4: 2-Oxoglutarate + Enzyme N6-(lipoyl)lysine => [Dihydrolipoyllysine-residue succinyltransferase] S-succinyldihydrolipoyllysine. 2-Oxoglutarate + Thiamin diphosphate <=> 3-Carboxy-1-hydroxypropyl-ThPP + CO2 (R00621, EC 1.2.4.2). Catalysed by 2-oxoglutarate dehydrogenase E1 component: OGDH (132430879), OGDHL (132439388). Then: 3-Carboxy-1-hydroxypropyl-ThPP + Enzyme N6-(lipoyl)lysine <=> [Dihydrolipoyllysine-residue succinyltransferase] S-succinyldihydrolipoyllysine + Thiamin diphosphate (R03316, EC 1.2.4.2). Catalysed by 2-oxoglutarate dehydrogenase E1 component: OGDH, OGDHL. Alternatively: 2-Oxoglutarate + Enzyme N6-(lipoyl)lysine <=> [Dihydrolipoyllysine-residue succinyltransferase] S-succinyldihydrolipoyllysine + CO2 (R01700, EC 1.2.4.2). Catalysed by 2-oxoglutarate dehydrogenase E1 component: OGDH, OGDHL.
Step 5: [Dihydrolipoyllysine-residue succinyltransferase] S-succinyldihydrolipoyllysine <=> Succinyl-CoA + Enzyme N6-(dihydrolipoyl)lysine. Succinyl-CoA + Enzyme N6-(dihydrolipoyl)lysine <=> CoA + [Dihydrolipoyllysine-residue succinyltransferase] S-succinyldihydrolipoyllysine (R02570, EC 2.3.1.61). Catalysed by 2-oxoglutarate dehydrogenase E2 component (dihydrolipoamide succinyltransferase): DLST (132420113).
Step 6: Enzyme N6-(dihydrolipoyl)lysine <=> Enzyme N6-(lipoyl)lysine. Enzyme N6-(dihydrolipoyl)lysine + NAD+ <=> Enzyme N6-(lipoyl)lysine + NADH + H+ (R07618, EC 1.8.1.4). Catalysed by dihydrolipoyl dehydrogenase: DLD (132430913).
Step 7: Succinyl-CoA <=> Succinate. GTP + Succinate + CoA <=> GDP + Orthophosphate + Succinyl-CoA (R00432, EC 6.2.1.4). Catalysed by succinyl-CoA synthetase alpha subunit: SUCLG1 (132435283); succinyl-CoA synthetase beta subunit: SUCLA2 (132413947), SUCLG2 (132432439). Alternatively: ITP + Succinate + CoA <=> IDP + Orthophosphate + Succinyl-CoA (R00727, EC 6.2.1.4). Catalysed by succinyl-CoA synthetase alpha subunit: SUCLG1; succinyl-CoA synthetase beta subunit: SUCLA2, SUCLG2.
Step 8: Succinate <=> Fumarate. Quinone + Succinate <=> Hydroquinone + Fumarate (R02164, EC 1.3.5.1). Catalysed by succinate dehydrogenase (ubiquinone) flavoprotein subunit: SDHA (132423706); succinate dehydrogenase (ubiquinone) iron-sulfur subunit: SDHB (132427590); succinate dehydrogenase (ubiquinone) cytochrome b560 subunit: 132426147, SDHC (132438794); succinate dehydrogenase (ubiquinone) membrane anchor subunit: 132417523.
Step 9: Fumarate <=> (S)-Malate. (S)-Malate <=> Fumarate + H2O (R01082, EC 4.2.1.2). Catalysed by fumarate hydratase, class II: FH (132414329).
Step 10: (S)-Malate <=> Oxaloacetate. (S)-Malate + NAD+ <=> Oxaloacetate + NADH + H+ (R00342, EC 1.1.1.37). Catalysed by malate dehydrogenase: MDH1 (132434867); malate dehydrogenase: MDH2 (132438249).

Pyruvate oxidation, pyruvate => acetyl-CoA (module M00307, complete in this genome)
Step 1: Pyruvate + Thiamin diphosphate => 2-(alpha-Hydroxyethyl)thiamine diphosphate. Pyruvate + Thiamin diphosphate <=> 2-(alpha-Hydroxyethyl)thiamine diphosphate + CO2 (R00014, EC 1.2.4.1). Catalysed by pyruvate dehydrogenase E1 component subunit alpha: 132418742, 132418743, PDHA2 (132425291); pyruvate dehydrogenase E1 component subunit beta: PDHB (132432414).
Step 2: 2-(alpha-Hydroxyethyl)thiamine diphosphate + Enzyme N6-(lipoyl)lysine <=> [Dihydrolipoyllysine-residue acetyltransferase] S-acetyldihydrolipoyllysine + Thiamin diphosphate (R03270, EC 1.2.4.1). Catalysed by pyruvate dehydrogenase E1 component subunit alpha: 132418742, 132418743, PDHA2; pyruvate dehydrogenase E1 component subunit beta: PDHB.
Step 3: [Dihydrolipoyllysine-residue acetyltransferase] S-acetyldihydrolipoyllysine <=> Acetyl-CoA + Enzyme N6-(dihydrolipoyl)lysine. Acetyl-CoA + Enzyme N6-(dihydrolipoyl)lysine <=> CoA + [Dihydrolipoyllysine-residue acetyltransferase] S-acetyldihydrolipoyllysine (R02569, EC 2.3.1.12). Catalysed by pyruvate dehydrogenase E2 component (dihydrolipoyllysine-residue acetyltransferase): DLAT (132429533).
* Alternative to steps 1-3: Pyruvate => Acetyl-CoA. Pyruvate + CoA + NAD+ <=> Acetyl-CoA + CO2 + NADH + H+ (R00209, EC 1.2.1.104). Catalysed by pyruvate dehydrogenase E1 component subunit alpha: 132418742, 132418743, PDHA2; pyruvate dehydrogenase E1 component subunit beta: PDHB; dihydrolipoyl dehydrogenase: DLD; pyruvate dehydrogenase E2 component (dihydrolipoyllysine-residue acetyltransferase): DLAT.
Step 4: Enzyme N6-(dihydrolipoyl)lysine <=> Enzyme N6-(lipoyl)lysine. Reaction R07618 (DLD), as in step 6 of module M00009.

Further reactions
* Acetyl-CoA + Oxaloacetate <=> Citrate. ATP + Citrate + CoA <=> ADP + Orthophosphate + Acetyl-CoA + Oxaloacetate (R00352, EC 2.3.3.8). Catalysed by ATP citrate (pro-S)-lyase: ACLY (132414582).
* Oxaloacetate => Phosphoenolpyruvate. GTP + Oxaloacetate <=> GDP + Phosphoenolpyruvate + CO2 (R00431, EC 4.1.1.32). Catalysed by phosphoenolpyruvate carboxykinase (GTP): PCK2 (132420403), PCK1 (132438986).
* Oxaloacetate => Phosphoenolpyruvate. ITP + Oxaloacetate <=> IDP + Phosphoenolpyruvate + CO2 (R00726, EC 4.1.1.32). Catalysed by phosphoenolpyruvate carboxykinase (GTP): PCK2, PCK1.
* Pyruvate => Oxaloacetate. ATP + Pyruvate + HCO3- <=> ADP + Orthophosphate + Oxaloacetate (R00344, EC 6.4.1.1). Catalysed by pyruvate carboxylase: PC (132430113).

Modules complete in this genome
* Citrate cycle, first carbon oxidation, oxaloacetate => 2-oxoglutarate (M00010)
* Citrate cycle, second carbon oxidation, 2-oxoglutarate => oxaloacetate (M00011)
* Gluconeogenesis, oxaloacetate => fructose-6P (M00003)
* Citrate cycle (TCA cycle, Krebs cycle) (M00009)
* Pyruvate oxidation, pyruvate => acetyl-CoA (M00307)
